Nucleotide excision repair - Shewanella glacialimarina
KEGG pathway sgla03420
Organism: Shewanella glacialimarina (Prokaryotes > Bacteria > other Gammaproteobacteria > Shewanella)
Derived from the reference map by orthology, which does not show that the pathway is active here.
Only part of this genome's gene assignments is listed here.
Class: Genetic Information Processing > Replication and repair

Nucleotide excision repair (NER) is a mechanism to recognize and repair bulky DNA damage caused by compounds, environmental carcinogens, and exposure to UV-light. In humans hereditary defects in the NER pathway are linked to at least three diseases: xeroderma pigmentosum (XP), Cockayne syndrome (CS), and trichothiodystrophy (TTD). The repair of damaged DNA involves at least 30 polypeptides within two different sub-pathways of NER known as transcription-coupled repair (TCR-NER) and global genome repair (GGR-NER). TCR refers to the expedited repair of lesions located in the actively transcribed strand of genes by RNA polymerase II (RNAP II). In GGR-NER the first step of damage recognition involves XPC-hHR23B complex together with XPE complex (in prokaryotes, uvrAB complex). The following steps of GGR-NER and TCR-NER are similar.

## Genes
  ligA (FJ709_07280): NAD-dependent DNA ligase LigA [K01972; EC 6.5.1.2]
  polA (FJ709_18960): DNA polymerase I [K02335; EC 2.7.7.7]
  uvrD (FJ709_17185): DNA helicase II [K03657; EC 5.6.2.4]
  uvrA (FJ709_01995): excinuclease ABC subunit A [K03701]
  uvrB (FJ709_09910): excinuclease ABC subunit B [K03702]
  uvrC (FJ709_05935): excinuclease ABC subunit C [K03703]
  FJ709_08520: transcription-repair coupling factor [K03723; EC 5.6.2.4]
